Protoporphyrin-IX biosynthesis in Micromonospora craniellae

Class: Porphyrin-containing compound metabolism. Proteins placed by automatic annotation (unreviewed entries).

Sub-pathway: 5-aminolevulinate from L-glutamyl-tRNA(Glu)
Step 1 of 2: glutamyl-tRNA reductase (EC 1.2.1.70). Genes: hemA (D0Q02_02855, A0A372G5Z6)
  (S)-4-amino-5-oxopentanoate + tRNA(Glu) + NADP(+) = L-glutamyl-tRNA(Glu) + NADPH + H(+) [RHEA:12344]
Step 2 of 2: glutamate-1-semialdehyde 2,1-aminomutase (EC 5.4.3.8). Genes: hemL (D0Q02_18750, A0A372FWB2)
  (S)-4-amino-5-oxopentanoate = 5-aminolevulinate [RHEA:14265]

Sub-pathway: coproporphyrinogen-III from 5-aminolevulinate
Step 1 of 4: porphobilinogen synthase (EC 4.2.1.24). Genes: D0Q02_02840 (A0A372G6M9)
  2 5-aminolevulinate = porphobilinogen + 2 H2O + H(+) [RHEA:24064]
Step 4 of 4: uroporphyrinogen decarboxylase (EC 4.1.1.37). Genes: hemE (D0Q02_03805, A0A372G3Q1)
  uroporphyrinogen III + 4 H(+) = coproporphyrinogen III + 4 CO2 [RHEA:19865]
